cAMP signaling pathway - Hipposideros armiger (great roundleaf bat)
KEGG pathway hai04024
Organism: Hipposideros armiger (great roundleaf bat) (Eukaryotes > Animals > Mammals > Chiroptera)
The steps and any description are KEGG's general ones. This genome's genes are matched to them by orthology.
Class: Environmental Information Processing > Signal transduction

cAMP is one of the most common and universal second messengers, and its formation is promoted by adenylyl cyclase (AC) activation after ligation of G protein-coupled receptors (GPCRs) by ligands including hormones, neurotransmitters, and other signaling molecules. cAMP regulates pivotal physiologic processes including metabolism, secretion, calcium homeostasis, muscle contraction, cell fate, and gene transcription. cAMP acts directly on three main targets: protein kinase A (PKA), the exchange protein activated by cAMP (Epac), and cyclic nucleotide-gated ion channels (CNGCs). PKA modulates, via phosphorylation, a number of cellular substrates, including transcription factors, ion channels, transporters, exchangers, intracellular Ca2+ -handling proteins, and the contractile machinery. Epac proteins function as guanine nucleotide exchange factors (GEFs) for both Rap1 and Rap2. Various effector proteins, including adaptor proteins implicated in modulation of the actin cytoskeleton, regulators of G proteins of the Rho family, and phospholipases, relay signaling downstream from Rap.

[Interactions and regulation (reference wiring, genes placed by orthology)]
Prostaglandin I2 activates ADRB1 group (ADRB1, ADRB2, DRD1, DRD5, ADORA2A, HTR6, PTGER2, VIPR2, CRHR1, CRHR2, LHCGR, TSHR, MC2R, GLP1R, GPR119, FSHR, NPR1, 109392584 [DRD5], 109381333 [ADCYAP1R1]).
ADRB1 group activates 109380071 [GNAS]/109380072 [GNAS].
109380071 [GNAS]/109380072 [GNAS] activates ADCY1 group (ADCY1, ADCY2, ADCY3, ADCY4, ADCY5, ADCY6, ADCY7, ADCY8, ADCY9).
ADCY1 group activates 3',5'-Cyclic AMP.
3',5'-Cyclic AMP activates HCN2/HCN4, CNGA1 group (CNGA1, CNGA2, CNGA3, CNGA4, CNGB1, CNGB3), RAPGEF4/109372517 [RAPGEF3], PRKACB/PRKACA and POPDC1/POPDC2/POPDC3.
RAPGEF4/109372517 [RAPGEF3] activates RRAS/RRAS2, MAPK8/MAPK9/109377948 [JNK] and RAP1A/RAP1B.
RRAS/RRAS2 activates PLD1/PLD2 and 109380957 [PLCE].
109380957 [PLCE] activates Diacylglycerol and D-myo-Inositol 1,4,5-trisphosphate.
PLD1/PLD2 activates Phosphatidate.
RAP1A/RAP1B activates 109380957 [PLCE], TIAM1, VAV1 group (VAV1, VAV2, 109374297 [VAV], 109375381 [VAV]), ARAP3, AFDN, PIK3CA group (PIK3CA, PIK3CD, PIK3CB, PIK3R3, PIK3R2, PIK3R1), BRAF and RAF1.
VAV1 group activates RAC1/RAC2/RAC3.
RAC1/RAC2/RAC3 activates PAK1.
TIAM1 activates RAC1/RAC2/RAC3.
ARAP3 inhibits RHOA.
BRAF activates MAP2K1/MAP2K2 by phosphorylation.
MAP2K1/MAP2K2 activates MAPK3/MAPK1 by phosphorylation.
MAPK3/MAPK1 activates CREB1 group (CREB1, CREB3L4, CREB3L2, CREB3L3, CREB3L1, CREB3, CREB5) by phosphorylation.
CREB1 group induces expression of BDNF, FOS and JUN/109371257 [JUN].
RAF1 activates MAP2K1/MAP2K2 by phosphorylation.
PIK3CA group indirectly activates AKT2 group (AKT2, AKT1, AKT3, 109385878 [AKT]).
PRKACB/PRKACA activates SOX9 and ORAI1.
PRKACB/PRKACA inhibits BAD, RHOA, NFATC1, GLI3 and RAF1 by phosphorylation.
PRKACB/PRKACA activates PPP1R1B, the complex of CREBBP/EP300 + CREB1 group, the complex of NFKB1/RELA + NFKBIA, PPARA, PLN, 109373962 [RYR2]/109377479 [RYR2], GRIN1 group (GRIN1, GRIN2A, GRIN2B, GRIN2C, GRIN2D, GRIN3A, GRIN3B), GRIA1 group (GRIA1, GRIA2, GRIA3, GRIA4), 109376431 [CFTR], FXYD1, SLC9A1, ATP2B4 group (ATP2B4, ATP2B2, ATP2B1, ATP2B3), CACNA1C group (CACNA1C, CACNA1D, CACNA1F, CACNA1S), PDE3A group (PDE3A, PDE3B, PDE4C, PDE4B, PDE4D, PDE4A, PDE10A), LIPE and TNNI3 by phosphorylation.
PPP1R1B inhibits PPP1CA/PPP1CB/PPP1CC.
PPP1CA/PPP1CB/PPP1CC inhibits CREB1 group.
GLI3 induces expression of GLI1, PTCH1 and HHIP.
NFATC1 induces expression of F2R.
PPARA induces expression of ACOX3/ACOX1.
SOX9 induces expression of AMH.
RHOA activates ROCK1/ROCK2.
ROCK1/ROCK2 inhibits PPP1R12A by phosphorylation.
PPP1R12A inhibits MYL9 by dephosphorylation.
FXYD1 binds ATP1A3 group (ATP1A3, ATP1A2, ATP1A1, ATP1B4, ATP1B3, ATP1B1, ATP1B2, FXYD2, 109385672 [ATP1B]).
POPDC1/POPDC2/POPDC3 binds KCNK2.
Oleoylethanolamide activates ADRB1 group.
L-Adrenaline activates ADRB1 group and ADRB2 group (ADRB2, HTR1F, HTR1B, HTR1D, HTR1A, HTR1E, CHRM1, CHRM2, DRD2, GABBR1, GABBR2, ADORA1, EDNRA, NPY1R, SSTR1, SSTR2, SSTR5, HCAR1, SUCNR1, PTGER3, OXTR, GHSR, 109386023 [HCAR2_3], 109372041 [FFAR2]).
ADRB2 group activates GNAI3/GNAI2/GNAI1.
GNAI3/GNAI2/GNAI1 inhibits ADCY1 group.
VIP activates ADRB1 group.
GCG activates ADRB1 group.
GPHA2/GPHB5 activates ADRB1 group.
L-Noradrenaline activates ADRB1 group and ADRB2 group.
TSHB activates ADRB1 group.
GIP activates ADRB1 group.
NPPA activates ADRB1 group.
CRH activates ADRB1 group.
109387027 [FSHB] activates ADRB1 group.
ADCYAP1 activates ADRB1 group.
POMC activates ADRB1 group.
109390979 [LHB] activates ADRB1 group.
Serotonin activates ADRB1 group and ADRB2 group.
Dopamine activates ADRB1 group and ADRB2 group.
3-Hydroxyoctanoate activates ADRB2 group.
4-Aminobutanoate activates ADRB2 group.
EDN1/EDN2/EDN3 activates ADRB2 group.
(S)-Lactate activates ADRB2 group.
SST activates ADRB2 group.
Adenosine activates ADRB1 group and ADRB2 group.
Acetylcholine activates ADRB2 group.
(R)-3-Hydroxybutanoate activates ADRB2 group.
Succinate activates ADRB2 group.
Prostaglandin E2 activates ADRB1 group and ADRB2 group.
NPY activates ADRB2 group.
GHRL activates ADRB2 group.
OXT activates ADRB2 group.
Calcium cation activates CALM3 group (CALM3, CALM1, CALM2, CALML6, 109380340 [CALM], 109383794 [CALM], 109383796 [CALM]).
CALM3 group activates ADCY1 group.
CAMK2G group (CAMK2G, CAMK2B, CAMK2A, CAMK2D, CAMK4) inhibits ADCY1 group.
CAMK2G group inhibits PDE3A group by phosphorylation.
NFKB1/RELA induces expression of AMH.

[Genes]
JUN (109371251): transcription factor AP-1 [K04448]
109371257: transcription factor AP-1 [K04448]
PLD1 (109371666): phospholipase D1 [K01115; EC 3.1.4.4]
GHSR (109371669): growth hormone secretagogue receptor type 1 [K04284]
HTR1F (109371710): 5-hydroxytryptamine receptor 1F [K04153]
HTR1B (109371718): 5-hydroxytryptamine receptor 1B [K04153]
ADRB2 (109371751): beta-2 adrenergic receptor [K04142]
CNGA1 (109371860): cGMP-gated cation channel alpha-1 [K04948]
109372041: free fatty acid receptor 2 [K04328]
FXYD1 (109372060): phospholemman [K13360]
CALM3 (109372230): calmodulin [K02183]
ADCY8 (109372359): adenylate cyclase type 8 [K08048; EC 4.6.1.1]
109372517: Rap guanine nucleotide exchange factor 3 [K08014]
NFKB1 (109372541): nuclear factor NF-kappa-B p105 subunit isoform X1 [K02580]
CAMK2G (109372542): calcium/calmodulin-dependent protein kinase type II subunit gamma isoform X1 [K04515; EC 2.7.11.17]
PIK3CA (109372681): phosphatidylinositol 4,5-bisphosphate 3-kinase catalytic subunit alpha isoform isoform X1 [K00922; EC 2.7.1.153]
ACOX3 (109372914): peroxisomal acyl-coenzyme A oxidase 3 [K00232; EC 1.3.3.6]
GRIA2 (109372942): glutamate receptor 2 isoform X1 [K05198]
ADCY1 (109373011): adenylate cyclase type 1 [K08041; EC 4.6.1.1]
CAMK2B (109373019): calcium/calmodulin-dependent protein kinase type II subunit beta isoform X1 [K04515; EC 2.7.11.17]
GLI3 (109373346): transcriptional activator GLI3 [K06230]
ADCYAP1 (109373404): pituitary adenylate cyclase-activating polypeptide [K05262]
CREB3L4 (109373471): cyclic AMP-responsive element-binding protein 3-like protein 4 isoform X1 [K09048]
NPR1 (109373524): atrial natriuretic peptide receptor 1 isoform X1 [K12323; EC 4.6.1.2]
RAP1A (109373546): ras-related protein Rap-1A isoform X1 [K04353]
TNNI3 (109373796): troponin I, cardiac muscle isoform X1 [K12044]
PIK3R3 (109373811): phosphatidylinositol 3-kinase regulatory subunit gamma isoform X1 [K02649]
PDE10A (109373922): cAMP and cAMP-inhibited cGMP 3',5'-cyclic phosphodiesterase 10A isoform X1 [K18438; EC 3.1.4.17, 3.1.4.35]
109373962: ryanodine receptor 2 [K04962]
109374297: guanine nucleotide exchange factor VAV [K05730]
LIPE (109374451): hormone-sensitive lipase isoform X1 [K07188; EC 3.1.1.79]
ATP1A3 (109374464): sodium/potassium-transporting ATPase subunit alpha-3 isoform X1 [K01539; EC 7.2.2.13]
PLN (109374595): cardiac phospholamban [K05852]
CACNA1F (109374806): voltage-dependent L-type calcium channel subunit alpha-1F isoform X1 [K04853]
AKT2 (109374859): RAC-beta serine/threonine-protein kinase [K04456; EC 2.7.11.1]
CAMK2A (109375001): calcium/calmodulin-dependent protein kinase type II subunit alpha isoform X1 [K04515; EC 2.7.11.17]
PPP1R12A (109375211): protein phosphatase 1 regulatory subunit 12A isoform X1 [K06270]
GNAI3 (109375288): guanine nucleotide-binding protein G(k) subunit alpha [K04630]
POPDC1 (109375338): blood vessel epicardial substance isoform X1 [K21108]
POPDC3 (109375342): popeye domain-containing protein 3 [K26207]
109375381: guanine nucleotide exchange factor VAV [K05730]
EDN1 (109375416): endothelin-1 [K16366]
GLP1R (109375847): glucagon-like peptide 1 receptor [K04581]
HTR1D (109375885): 5-hydroxytryptamine receptor 1D [K04153]
GPHB5 (109375910): glycoprotein hormone beta-5 [K25484]
ADCY2 (109375976): adenylate cyclase type 2 [K08042; EC 4.6.1.1]
PAK1 (109376015): serine/threonine-protein kinase PAK 1 [K04409; EC 2.7.11.1]
RHOA (109376114): transforming protein RhoA isoform X1 [K04513]
CNGA2 (109376309): cyclic nucleotide-gated olfactory channel [K04949]
109376431: cystic fibrosis transmembrane conductance regulator [K05031; EC 5.6.1.6]
CRH (109376631): corticoliberin [K05256]
ATP1B4 (109377058): LOW QUALITY PROTEIN: protein ATP1B4 [K01540]
109377479: ryanodine receptor 2 [K04962]
GNAI2 (109377665): guanine nucleotide-binding protein G(i) subunit alpha-2 [K04630]
GABBR1 (109377904): gamma-aminobutyric acid type B receptor subunit 1 [K04615]
109377948: mitogen-activated protein kinase 10 [K04440; EC 2.7.11.24]
VIP (109377995): VIP peptides isoform X1 [K05264]
MC2R (109378038): adrenocorticotropic hormone receptor [K04200]
VAV1 (109378054): proto-oncogene vav [K05730]
SUCNR1 (109378853): succinate receptor 1 [K10042]
KCNK2 (109379086): potassium channel subfamily K member 2 isoform X1 [K04913]
GCG (109379855): glucagon [K05259]
EDN3 (109380009): endothelin-3 [K05227]
109380071: guanine nucleotide-binding protein G(s) subunit alpha isoforms XLas isoform X1 [K04632]
109380072: neuroendocrine secretory protein 55 [K04632]
DRD1 (109380134): D(1A) dopamine receptor [K04144]
RAC1 (109380150): ras-related C3 botulinum toxin substrate 1 [K04392]
CRHR1 (109380260): corticotropin-releasing factor receptor 1 [K04578]
109380340: calmodulin-like [K02183]
CACNA1S (109380439): voltage-dependent L-type calcium channel subunit alpha-1S [K04857]
ADORA1 (109380484): adenosine receptor A1 isoform X1 [K04265]
GIP (109380690): gastric inhibitory polypeptide [K05258]
PPP1R1B (109380840): protein phosphatase 1 regulatory subunit 1B [K15494]
109380957: 1-phosphatidylinositol 4,5-bisphosphate phosphodiesterase epsilon-1 isoform X1 [K05860; EC 3.1.4.11]
AKT1 (109381083): RAC-alpha serine/threonine-protein kinase [K04456; EC 2.7.11.1]
VAV2 (109381168): guanine nucleotide exchange factor VAV2 isoform X1 [K05730]
PIK3CD (109381238): phosphatidylinositol 4,5-bisphosphate 3-kinase catalytic subunit delta isoform [K00922; EC 2.7.1.153]
NPPA (109381245): natriuretic peptides A [K12334]
109381333: pituitary adenylate cyclase-activating polypeptide type I receptor [K04587]
CRHR2 (109381352): corticotropin-releasing factor receptor 2 isoform X1 [K04579]
CREB5 (109381368): cyclic AMP-responsive element-binding protein 5 isoform X1 [K09047]
FOS (109381526): proto-oncogene c-Fos [K04379]
RAP1B (109381707): ras-related protein Rap-1b isoform X1 [K07836]
F2R (109381883): proteinase-activated receptor 1 isoform X1 [K03914]
PDE4C (109382420): cAMP-specific 3',5'-cyclic phosphodiesterase 4C isoform X1 [K13293; EC 3.1.4.53]
PIK3R2 (109382484): phosphatidylinositol 3-kinase regulatory subunit beta [K02649]
GRIN1 (109382502): glutamate receptor ionotropic, NMDA 1 [K05208]
CALM1 (109382670): calmodulin [K02183]
GRIN2B (109383120): glutamate receptor ionotropic, NMDA 2B [K05210]
NFATC1 (109383198): nuclear factor of activated T-cells, cytoplasmic 1 isoform X1 [K04446]
ADCY7 (109383261): adenylate cyclase type 7 isoform X1 [K08047; EC 4.6.1.1]
EDN2 (109383371): endothelin-2 [K16367]
GRIN2C (109383627): glutamate receptor ionotropic, NMDA 2C [K05211]
ACOX1 (109383700): peroxisomal acyl-coenzyme A oxidase 1 isoform X1 [K00232; EC 1.3.3.6]
109383794: calmodulin-like protein 3 [K02183]
109383796: calmodulin-like [K02183]
NFKBIA (109383860): NF-kappa-B inhibitor alpha [K04734]
SSTR1 (109383864): somatostatin receptor type 1 isoform X1 [K04217]
CHRM1 (109384108): muscarinic acetylcholine receptor M1 [K04129]
PPP1CA (109384139): serine/threonine-protein phosphatase PP1-alpha catalytic subunit [K06269; EC 3.1.3.16]
BAD (109384256): bcl2-associated agonist of cell death [K02158]
GPHA2 (109384308): glycoprotein hormone alpha-2 isoform X1 [K25483]
RELA (109384322): transcription factor p65 isoform X1 [K04735]
OXT (109384360): oxytocin-neurophysin 1 [K05243]
PTGER2 (109384486): prostaglandin E2 receptor EP2 subtype [K04259]
ATP1B3 (109384530): sodium/potassium-transporting ATPase subunit beta-3 [K01540]
RAF1 (109384548): RAF proto-oncogene serine/threonine-protein kinase isoform X1 [K04366; EC 2.7.11.1]
TSHR (109384686): thyrotropin receptor [K04249]
PDE4B (109384957): cAMP-specific 3',5'-cyclic phosphodiesterase 4B isoform X1 [K13293; EC 3.1.4.53]
ADCY3 (109385186): adenylate cyclase type 3 isoform X1 [K08043; EC 4.6.1.1]
MAP2K1 (109385252): dual specificity mitogen-activated protein kinase kinase 1 isoform X1 [K04368; EC 2.7.12.2]
FXYD2 (109385315): sodium/potassium-transporting ATPase subunit gamma isoform X1 [K01538]
ATP1B1 (109385316): sodium/potassium-transporting ATPase subunit beta-1 [K01540]
AKT3 (109385353): RAC-gamma serine/threonine-protein kinase isoform X1 [K04456; EC 2.7.11.1]
PRKACB (109385440): cAMP-dependent protein kinase catalytic subunit beta isoform X1 [K04345; EC 2.7.11.11]
109385672: sodium/potassium-transporting ATPase subunit beta [K01540]
PPP1CB (109385685): serine/threonine-protein phosphatase PP1-beta catalytic subunit isoform X1 [K06269; EC 3.1.3.16]
PDE4D (109385702): cAMP-specific 3',5'-cyclic phosphodiesterase 4D isoform X1 [K13293; EC 3.1.4.53]
MAPK3 (109385803): mitogen-activated protein kinase 3 isoform X1 [K04371; EC 2.7.11.24]
SSTR5 (109385850): somatostatin receptor type 5 [K04221]
ATP2A1 (109385859): sarcoplasmic/endoplasmic reticulum calcium ATPase 1 isoform X1 [K05853; EC 7.2.2.10]
109385878: RAC-beta serine/threonine-protein kinase-like isoform X1 [K04456; EC 2.7.11.1]
109386023: hydroxycarboxylic acid receptor 2/3 [K08402]
HCAR1 (109386024): hydroxycarboxylic acid receptor 1 [K08401]
ATP2A2 (109386055): sarcoplasmic/endoplasmic reticulum calcium ATPase 2 [K05853; EC 7.2.2.10]
PPP1CC (109386108): serine/threonine-protein phosphatase PP1-gamma catalytic subunit isoform X1 [K06269; EC 3.1.3.16]
ORAI1 (109386109): calcium release-activated calcium channel protein 1 isoform X1 [K16056]
GABBR2 (109386426): gamma-aminobutyric acid type B receptor subunit 2 [K04615]
ATP2B4 (109386487): plasma membrane calcium-transporting ATPase 4 isoform X1 [K05850; EC 7.2.2.10]
ATP1A2 (109386501): sodium/potassium-transporting ATPase subunit alpha-2 [K01539; EC 7.2.2.13]
ROCK2 (109386644): rho-associated protein kinase 2 [K17388; EC 2.7.11.39]
SLC9A1 (109386737): sodium/hydrogen exchanger 1 [K05742]
NPY1R (109386936): neuropeptide Y receptor type 1 [K04204]
109387027: follitropin subunit beta [K05250]
BDNF (109387036): brain-derived neurotrophic factor isoform X1 [K04355]
GRIN2A (109387184): glutamate receptor ionotropic, NMDA 2A [K05209]
SOX9 (109387194): transcription factor SOX-9 [K18435]
ADCY5 (109387200): adenylate cyclase type 5 [K08045; EC 4.6.1.1]
SSTR2 (109387205): somatostatin receptor type 2 [K04218]
GHRL (109387267): appetite-regulating hormone isoform X1 [K05254]
OXTR (109387270): oxytocin receptor [K04229]
ATP2B2 (109387285): plasma membrane calcium-transporting ATPase 2 isoform X1 [K05850; EC 7.2.2.10]
CNGB3 (109387570): cyclic nucleotide-gated cation channel beta-3 [K04953]
PPARA (109387625): peroxisome proliferator-activated receptor alpha [K07294]
NPY (109387857): pro-neuropeptide Y [K05232]
HTR1A (109388043): 5-hydroxytryptamine receptor 1A [K04153]
RRAS2 (109388269): ras-related protein R-Ras2 [K07830]
PDE3B (109388277): cGMP-inhibited 3',5'-cyclic phosphodiesterase B [K13296; EC 3.1.4.17]
CREB1 (109388316): cyclic AMP-responsive element-binding protein 1 isoform X1 [K05870]
POPDC2 (109388427): popeye domain-containing protein 2 isoform X1 [K26206]
PTGER3 (109388507): prostaglandin E2 receptor EP3 subtype isoform X1 [K04260]
CREB3L2 (109388532): cyclic AMP-responsive element-binding protein 3-like protein 2 isoform X1 [K09048]
CHRM2 (109388540): muscarinic acetylcholine receptor M2 isoform X1 [K04130]
MAP2K2 (109388626): dual specificity mitogen-activated protein kinase kinase 2 [K04369; EC 2.7.12.2]
CREB3L3 (109388636): cyclic AMP-responsive element-binding protein 3-like protein 3 isoform X1 [K09048]
RAPGEF4 (109388735): rap guanine nucleotide exchange factor 4 isoform X1 [K04351]
ROCK1 (109388840): rho-associated protein kinase 1 isoform X1 [K04514; EC 2.7.11.39]
GPR119 (109388873): glucose-dependent insulinotropic receptor [K08424]
CACNA1C (109388950): voltage-dependent L-type calcium channel subunit alpha-1C isoform X1 [K04850]
MYL9 (109389577): myosin regulatory light polypeptide 9 [K12755]
FSHR (109389899): follicle-stimulating hormone receptor isoform X1 [K04247]
LHCGR (109389900): lutropin-choriogonadotropic hormone receptor [K04248]
CALM2 (109389917): calmodulin [K02183]
CREB3L1 (109390233): cyclic AMP-responsive element-binding protein 3-like protein 1 isoform X1 [K09048]
CAMK2D (109390284): calcium/calmodulin-dependent protein kinase type II subunit delta isoform X1 [K04515; EC 2.7.11.17]
HCN2 (109390564): potassium/sodium hyperpolarization-activated cyclic nucleotide-gated channel 2 [K04955]
AMH (109390616): muellerian-inhibiting factor [K04665]
GRIN3B (109390640): glutamate receptor ionotropic, NMDA 3B isoform X1 [K05214]
GLI1 (109390708): zinc finger protein GLI1 [K16797]
GRIA1 (109390802): glutamate receptor 1 isoform X1 [K05197]
GRIA3 (109390887): glutamate receptor 3 isoform X1 [K05199]
GRIN2D (109390975): glutamate receptor ionotropic, NMDA 2D [K05212]
109390979: lutropin subunit beta [K08521]
RRAS (109391058): ras-related protein R-Ras [K07829]
CALML6 (109391149): calmodulin-like protein 6 [K02183]
VIPR2 (109391519): vasoactive intestinal polypeptide receptor 2 isoform X1 [K04590]
CAMK4 (109391534): calcium/calmodulin-dependent protein kinase type IV [K05869; EC 2.7.11.17]
PDE4A (109391610): cAMP-specific 3',5'-cyclic phosphodiesterase 4A isoform X1 [K13293; EC 3.1.4.53]
AFDN (109391697): afadin isoform X1 [K05702]
HCN4 (109391760): potassium/sodium hyperpolarization-activated cyclic nucleotide-gated channel 4 [K04957]
ATP2A3 (109391912): sarcoplasmic/endoplasmic reticulum calcium ATPase 3 isoform X1 [K05853; EC 7.2.2.10]
ADRB1 (109392029): beta-1 adrenergic receptor [K04141]
ADCY9 (109392133): adenylate cyclase type 9 [K08049; EC 4.6.1.1]
CREBBP (109392135): CREB-binding protein isoform X1 [K04498; EC 2.3.1.48]
POMC (109392186): pro-opiomelanocortin [K05228]
MAPK8 (109392215): mitogen-activated protein kinase 8 isoform X1 [K04440; EC 2.7.11.24]
EP300 (109392262): histone acetyltransferase p300 isoform X1 [K04498; EC 2.3.1.48]
109392584: dopamine receptor D5 [K05840]
DRD5 (109392585): dopamine receptor D5 [K05840]
EDNRA (109392738): endothelin-1 receptor [K04197]
MAPK9 (109392748): mitogen-activated protein kinase 9 [K04440; EC 2.7.11.24]
ATP2B1 (109392787): plasma membrane calcium-transporting ATPase 1 [K05850; EC 7.2.2.10]
TSHB (109392811): thyrotropin subunit beta [K05251]
ATP1A1 (109392813): sodium/potassium-transporting ATPase subunit alpha-1 [K01539; EC 7.2.2.13]
GNAI1 (109392892): guanine nucleotide-binding protein G(i) subunit alpha-1 [K04630]
HTR1E (109392954): 5-hydroxytryptamine receptor 1E [K04153]
PDE3A (109392979): cGMP-inhibited 3',5'-cyclic phosphodiesterase A isoform X1 [K19021; EC 3.1.4.17]
RAC3 (109393041): ras-related C3 botulinum toxin substrate 3 isoform X1 [K07861]
HHIP (109393118): hedgehog-interacting protein isoform X1 [K06231]
ADCY6 (109393238): adenylate cyclase type 6 isoform X1 [K08046; EC 4.6.1.1]
TIAM1 (109393508): T-lymphoma invasion and metastasis-inducing protein 1 [K05731]
ADCY4 (109393593): adenylate cyclase type 4 [K08044; EC 4.6.1.1]
CREB3 (109393756): cyclic AMP-responsive element-binding protein 3 [K09048]
ARAP3 (109393984): arf-GAP with Rho-GAP domain, ANK repeat and PH domain-containing protein 3 [K12490]
ABCC4 (109394074): multidrug resistance-associated protein 4 [K05673]
PIK3CB (109394108): phosphatidylinositol 4,5-bisphosphate 3-kinase catalytic subunit beta isoform [K00922; EC 2.7.1.153]
PRKACA (109394225): cAMP-dependent protein kinase catalytic subunit alpha isoform X1 [K04345; EC 2.7.11.11]
ATP2B3 (109394331): plasma membrane calcium-transporting ATPase 3 isoform X1 [K05850; EC 7.2.2.10]
CNGB1 (109394416): cyclic nucleotide-gated cation channel beta-1 [K04952]
RAC2 (109394502): ras-related C3 botulinum toxin substrate 2 [K07860]
PLD2 (109394696): phospholipase D2 isoform X1 [K01115; EC 3.1.4.4]
ATP1B2 (109394700): sodium/potassium-transporting ATPase subunit beta-2 isoform X1 [K01540]
DRD2 (109394776): D(2) dopamine receptor isoform X1 [K04145]
MAPK1 (109394900): mitogen-activated protein kinase 1 [K04371; EC 2.7.11.24]
ADORA2A (109394916): adenosine receptor A2a [K04266]
GRIN3A (109395037): glutamate receptor ionotropic, NMDA 3A [K05213]
HTR6 (109395568): 5-hydroxytryptamine receptor 6 isoform X1 [K04162]
BRAF (109395605): serine/threonine-protein kinase B-raf isoform X1 [K04365; EC 2.7.11.1]
PIK3R1 (109395865): phosphatidylinositol 3-kinase regulatory subunit alpha isoform X1 [K02649]
CACNA1D (109395944): voltage-dependent L-type calcium channel subunit alpha-1D isoform X1 [K04851]
SST (109396303): somatostatin [K05237]
CNGA4 (109396480): cyclic nucleotide-gated cation channel alpha-4 isoform X1 [K04951]
GRIA4 (109396577): glutamate receptor 4 isoform X1 [K05200]
PTCH1 (109396730): protein patched homolog 1 isoform X1 [K06225]
CNGA3 (109396935): cyclic nucleotide-gated cation channel alpha-3 [K04950]

[Compounds on the reference map, across all species]
AMP; Succinate; Calcium cation; H+; Diacylglycerol; (S)-Lactate; Adenosine; Potassium cation; HCO3-; 4-Aminobutanoate; Phosphatidate; L-Noradrenaline; 3',5'-Cyclic AMP; Prostaglandin E2; Cl-; Serotonin; L-Adrenaline; (R)-3-Hydroxybutanoate; D-myo-Inositol 1,4,5-trisphosphate; Prostaglandin I2; Sodium cation; Acetylcholine; Dopamine; Oleoylethanolamide; 3-Hydroxyoctanoate

[Related pathways]
Fatty acid degradation; Rap1 signaling pathway; Calcium signaling pathway; PI3K-Akt signaling pathway; Apoptosis; Cardiac muscle contraction; Hedgehog signaling pathway; Long-term potentiation; Olfactory transduction; Pancreatic secretion; Bile secretion
